Pathway: Erk5 MAPK signaling pathway
Species: Canis lupus familiaris
Database: Rat Genome Database Pathway Ontology annotations
Description: The Erk5 pathway, also known as the big MAP kinase, is activated by various stresses but not by inflammatory cytokines. In HeLa and PC12 cells, the pathway can be activated by growth factors.
Identifier: PW:0000603
Parent terms: is a mitogen activated protein kinase signaling pathway
Child terms with annotated genes: altered Erk5 MAPK signaling pathway (2)
Evidence codes: ISO sequence orthology

Genes annotated directly (6):
- MAP2K5 (mitogen-activated protein kinase kinase 5): ISO PMID:15631999; ISO PMID:16376520
- MAP3K2 (mitogen-activated protein kinase kinase kinase 2): ISO PMID:16376520
- MAP3K3 (mitogen-activated protein kinase kinase kinase 3): ISO PMID:16376520
- MAPK7 (mitogen-activated protein kinase 7): ISO PMID:11782488; ISO PMID:16376520
- SH2D2A (SH2 domain containing 2A): ISO PMID:16376520
- WNK1 (WNK lysine deficient protein kinase 1): ISO PMID:16376520
